Pathway: RNA degradation - Gardnerella piotii
KEGG pathway gpt03018
Organism: Gardnerella piotii (Prokaryotes > Bacteria > Actinomycetota > Gardnerella)
Genes are placed on KEGG's reference pathway by orthology. The organism may not use every step.
Only part of this genome's gene assignments is listed here.
Class: Genetic Information Processing > Folding, sorting and degradation

Genes:
- K9E43_03665: RNA degradosome polyphosphate kinase [K00937; EC 2.7.4.1]
- eno (K9E43_05865): enolase 1/2/3 [K01689; EC 4.2.1.11]
- rho (K9E43_03575): transcription termination factor Rho [K03628]
- dnaK (K9E43_02710): molecular chaperone DnaK [K04043]
- groL (K9E43_00580): chaperonin GroEL [K04077; EC 5.6.1.7]
